# Seita.5G392800 targets

Organism: Setaria italica
Source: PlantRegMap
Method: promoter scan with the factor's binding motif, no further support

Genes with the motif in their promoter (1050):
Seita.1G000600, Seita.1G003900, Seita.1G006500, Seita.1G020300, Seita.1G025100, Seita.1G033300, Seita.1G045000, Seita.1G054700, Seita.1G056700, Seita.1G060300, Seita.1G063400, Seita.1G072200, Seita.1G072500, Seita.1G080500, Seita.1G081500, Seita.1G085200, Seita.1G093300, Seita.1G095400, Seita.1G095900, Seita.1G096000, Seita.1G096400, Seita.1G100000, Seita.1G101000, Seita.1G101100, Seita.1G105600,
Seita.1G107800, Seita.1G108000, Seita.1G111400, Seita.1G133300, Seita.1G135100, Seita.1G138400, Seita.1G138500, Seita.1G142100, Seita.1G143000, Seita.1G143500, Seita.1G143800, Seita.1G146600, Seita.1G149600, Seita.1G151400, Seita.1G154200, Seita.1G160400, Seita.1G161400, Seita.1G162000, Seita.1G164000, Seita.1G165800, Seita.1G172500, Seita.1G183800, Seita.1G186500, Seita.1G188300, Seita.1G190100,
Seita.1G192000, Seita.1G194200, Seita.1G196100, Seita.1G198400, Seita.1G199400, Seita.1G202500, Seita.1G211000, Seita.1G213100, Seita.1G216800, Seita.1G217800, Seita.1G217900, Seita.1G222900, Seita.1G227100, Seita.1G231100, Seita.1G237700, Seita.1G240800, Seita.1G244600, Seita.1G246800, Seita.1G247300, Seita.1G249900, Seita.1G252400, Seita.1G254900, Seita.1G259200, Seita.1G260800, Seita.1G265300,
Seita.1G267100, Seita.1G273800, Seita.1G274200, Seita.1G278600, Seita.1G285800, Seita.1G294100, Seita.1G295500, Seita.1G306100, Seita.1G308300, Seita.1G310900, Seita.1G315000, Seita.1G318700, Seita.1G321800, Seita.1G324200, Seita.1G327800, Seita.1G332800, Seita.1G334000, Seita.1G340400, Seita.1G346500, Seita.1G352800, Seita.1G355800, Seita.1G360500, Seita.1G362200, Seita.1G363000, Seita.1G363100,
Seita.1G367200, Seita.1G368400, Seita.1G370900, Seita.1G379000, Seita.1G380000, Seita.1G380200, Seita.1G380300, Seita.2G004900, Seita.2G010600, Seita.2G010800, Seita.2G012600, Seita.2G015300, Seita.2G015400, Seita.2G017800, Seita.2G020300, Seita.2G020600, Seita.2G022400, Seita.2G028300, Seita.2G029000, Seita.2G031100, Seita.2G034200, Seita.2G034300, Seita.2G038500, Seita.2G038800, Seita.2G040400,
Seita.2G043200, Seita.2G044800, Seita.2G046800, Seita.2G053200, Seita.2G057900, Seita.2G062200, Seita.2G064300, Seita.2G075800, Seita.2G075900, Seita.2G081200, Seita.2G083300, Seita.2G083900, Seita.2G085400, Seita.2G085500, Seita.2G086300, Seita.2G088100, Seita.2G088600, Seita.2G090900, Seita.2G091300, Seita.2G093300, Seita.2G102000, Seita.2G103900, Seita.2G105000, Seita.2G106000, Seita.2G107800,
Seita.2G108000, Seita.2G108200, Seita.2G117000, Seita.2G117100, Seita.2G117900, Seita.2G119800, Seita.2G120000, Seita.2G125200, Seita.2G125800, Seita.2G127800, Seita.2G130200, Seita.2G131800, Seita.2G132600, Seita.2G137500, Seita.2G138600, Seita.2G146400, Seita.2G151400, Seita.2G153800, Seita.2G160300, Seita.2G160400, Seita.2G162300, Seita.2G168500, Seita.2G170400, Seita.2G175200, Seita.2G176000,
Seita.2G184400, Seita.2G185200, Seita.2G187100, Seita.2G193400, Seita.2G193500, Seita.2G198700, Seita.2G206000, Seita.2G209400, Seita.2G209700, Seita.2G211000, Seita.2G220500, Seita.2G222100, Seita.2G224800, Seita.2G236100, Seita.2G236700, Seita.2G241400, Seita.2G243200, Seita.2G243400, Seita.2G243500, Seita.2G245900, Seita.2G246800, Seita.2G248800, Seita.2G254600, Seita.2G255400, Seita.2G256200,
Seita.2G259600, Seita.2G260100, Seita.2G261300, Seita.2G278600, Seita.2G281500, Seita.2G283300, Seita.2G285900, Seita.2G286500, Seita.2G286600, Seita.2G289600, Seita.2G291800, Seita.2G304400, Seita.2G321400, Seita.2G321800, Seita.2G325500, Seita.2G331100, Seita.2G333000, Seita.2G338000, Seita.2G343400, Seita.2G345800, Seita.2G349000, Seita.2G353200, Seita.2G354800, Seita.2G358800, Seita.2G360500,
Seita.2G365600, Seita.2G369200, Seita.2G369300, Seita.2G372800, Seita.2G376400, Seita.2G379100, Seita.2G381000, Seita.2G389000, Seita.2G389100, Seita.2G393300, Seita.2G401900, Seita.2G410200, Seita.2G411400, Seita.2G412100, Seita.2G413300, Seita.2G413900, Seita.2G422700, Seita.2G423200, Seita.2G426700, Seita.2G428700, Seita.2G433500, Seita.2G444000, Seita.3G000700, Seita.3G001400, Seita.3G002600,
Seita.3G005400, Seita.3G009200, Seita.3G010500, Seita.3G013600, Seita.3G013800, Seita.3G019400, Seita.3G021500, Seita.3G024200, Seita.3G027400, Seita.3G031000, Seita.3G035400, Seita.3G042700, Seita.3G047400, Seita.3G049500, Seita.3G053400, Seita.3G055700, Seita.3G058800, Seita.3G059300, Seita.3G060800, Seita.3G061300, Seita.3G062300, Seita.3G064200, Seita.3G065100, Seita.3G067700, Seita.3G072200,
Seita.3G075900, Seita.3G076000, Seita.3G079600, Seita.3G086500, Seita.3G087200, Seita.3G088000, Seita.3G088300, Seita.3G089300, Seita.3G089600, Seita.3G090000, Seita.3G093900, Seita.3G095700, Seita.3G096200, Seita.3G108800, Seita.3G109500, Seita.3G113000, Seita.3G117100, Seita.3G118900, Seita.3G120000, Seita.3G129700, Seita.3G129900, Seita.3G133800, Seita.3G140700, Seita.3G144100, Seita.3G145400,
Seita.3G147900, Seita.3G157000, Seita.3G158500, Seita.3G178600, Seita.3G180600, Seita.3G181000, Seita.3G195200, Seita.3G206100, Seita.3G209700, Seita.3G209800, Seita.3G211900, Seita.3G212200, Seita.3G214200, Seita.3G214700, Seita.3G216300, Seita.3G218200, Seita.3G220100, Seita.3G224600, Seita.3G225900, Seita.3G239900, Seita.3G247900, Seita.3G250400, Seita.3G252600, Seita.3G261100, Seita.3G261600,
Seita.3G273700, Seita.3G280000, Seita.3G282600, Seita.3G293200, Seita.3G299700, Seita.3G300500, Seita.3G302800, Seita.3G304700, Seita.3G318900, Seita.3G319300, Seita.3G324700, Seita.3G331700, Seita.3G333700, Seita.3G336900, Seita.3G337000, Seita.3G338200, Seita.3G340900, Seita.3G348400, Seita.3G348600, Seita.3G349600, Seita.3G353200, Seita.3G358800, Seita.3G361400, Seita.3G363600, Seita.3G367400,
Seita.3G373700, Seita.3G373800, Seita.3G374600, Seita.3G375000, Seita.3G375200, Seita.3G376400, Seita.3G379200, Seita.3G381500, Seita.3G381600, Seita.3G381700, Seita.3G384200, Seita.3G387800, Seita.3G395600, Seita.3G403800, Seita.3G406600, Seita.3G409100, Seita.4G005000, Seita.4G005600, Seita.4G009100, Seita.4G014600, Seita.4G022600, Seita.4G031600, Seita.4G034100, Seita.4G035600, Seita.4G037700,
Seita.4G037800, Seita.4G039600, Seita.4G041500, Seita.4G048400, Seita.4G053200, Seita.4G053800, Seita.4G054600, Seita.4G055900, Seita.4G059800, Seita.4G065000, Seita.4G069300, Seita.4G076300, Seita.4G080200, Seita.4G082200, Seita.4G084200, Seita.4G089600, Seita.4G098700, Seita.4G108700, Seita.4G112000, Seita.4G112700, Seita.4G118700, Seita.4G122000, Seita.4G122200, Seita.4G124500, Seita.4G127700,
Seita.4G129600, Seita.4G130300, Seita.4G131500, Seita.4G133700, Seita.4G133800, Seita.4G134500, Seita.4G140300, Seita.4G142400, Seita.4G152400, Seita.4G159500, Seita.4G161400, Seita.4G169900, Seita.4G172200, Seita.4G173800, Seita.4G178000, Seita.4G178100, Seita.4G180000, Seita.4G188700, Seita.4G192200, Seita.4G193700, Seita.4G197000, Seita.4G201400, Seita.4G203200, Seita.4G219300, Seita.4G221400,
Seita.4G223900, Seita.4G225500, Seita.4G232700, Seita.4G233000, Seita.4G236100, Seita.4G237200, Seita.4G239800, Seita.4G240700, Seita.4G242000, Seita.4G244100, Seita.4G247400, Seita.4G252000, Seita.4G254600, Seita.4G255000, Seita.4G263400, Seita.4G264600, Seita.4G266000, Seita.4G267900, Seita.4G272800, Seita.4G273000, Seita.4G280500, Seita.4G282300, Seita.4G289400, Seita.4G289500, Seita.4G289700,
Seita.5G002600, Seita.5G004700, Seita.5G005500, Seita.5G007000, Seita.5G007300, Seita.5G011800, Seita.5G012700, Seita.5G015300, Seita.5G024000, Seita.5G029600, Seita.5G030600, Seita.5G031100, Seita.5G032100, Seita.5G032600, Seita.5G032700, Seita.5G036000, Seita.5G040200, Seita.5G044700, Seita.5G047000, Seita.5G051800, Seita.5G053100, Seita.5G053700, Seita.5G056200, Seita.5G064000, Seita.5G068100,
Seita.5G071700, Seita.5G072200, Seita.5G073600, Seita.5G074100, Seita.5G074800, Seita.5G087500, Seita.5G088500, Seita.5G093700, Seita.5G096100, Seita.5G099200, Seita.5G108500, Seita.5G109800, Seita.5G111700, Seita.5G111800, Seita.5G113400, Seita.5G119400, Seita.5G121300, Seita.5G121900, Seita.5G122000, Seita.5G125700, Seita.5G130900, Seita.5G133100, Seita.5G136200, Seita.5G147800, Seita.5G148100,
Seita.5G155700, Seita.5G157000, Seita.5G161100, Seita.5G162000, Seita.5G171400, Seita.5G180000, Seita.5G181500, Seita.5G183200, Seita.5G184600, Seita.5G186400, Seita.5G191400, Seita.5G191600, Seita.5G193700, Seita.5G205100, Seita.5G209300, Seita.5G211400, Seita.5G213800, Seita.5G214600, Seita.5G220500, Seita.5G226900, Seita.5G227400, Seita.5G229700, Seita.5G231900, Seita.5G239600, Seita.5G245400,
Seita.5G254800, Seita.5G260800, Seita.5G261300, Seita.5G264800, Seita.5G268900, Seita.5G271100, Seita.5G274800, Seita.5G278100, Seita.5G279300, Seita.5G286800, Seita.5G292000, Seita.5G300300, Seita.5G304700, Seita.5G310200, Seita.5G311700, Seita.5G316900, Seita.5G321400, Seita.5G322600, Seita.5G325100, Seita.5G329800, Seita.5G337600, Seita.5G341600, Seita.5G342800, Seita.5G345600, Seita.5G355000,
Seita.5G358400, Seita.5G358600, Seita.5G362500, Seita.5G365800, Seita.5G368400, Seita.5G371800, Seita.5G374600, Seita.5G378400, Seita.5G397800, Seita.5G398200, Seita.5G399000, Seita.5G403500, Seita.5G406100, Seita.5G416600, Seita.5G418700, Seita.5G423800, Seita.5G431400, Seita.5G431500, Seita.5G433000, Seita.5G433600, Seita.5G438600, Seita.5G439000, Seita.5G439100, Seita.5G440400, Seita.5G443900,
Seita.5G450300, Seita.5G451600, Seita.5G452500, Seita.5G452600, Seita.5G454100, Seita.5G463300, Seita.5G465100, Seita.5G468100, Seita.5G469300, Seita.6G002000, Seita.6G003300, Seita.6G004100, Seita.6G004200, Seita.6G008800, Seita.6G017900, Seita.6G021600, Seita.6G024300, Seita.6G027700, Seita.6G027800, Seita.6G029600, Seita.6G031000, Seita.6G031800, Seita.6G040600, Seita.6G047300, Seita.6G052500,
Seita.6G054400, Seita.6G057700, Seita.6G057800, Seita.6G059600, Seita.6G060100, Seita.6G060500, Seita.6G061700, Seita.6G062000, Seita.6G064700, Seita.6G065500, Seita.6G068800, Seita.6G072200, Seita.6G075000, Seita.6G076800, Seita.6G082800, Seita.6G087200, Seita.6G088400, Seita.6G095000, Seita.6G095200, Seita.6G095400, Seita.6G095600, Seita.6G101800, Seita.6G103000, Seita.6G104300, Seita.6G107800,
Seita.6G111400, Seita.6G114600, Seita.6G118300, Seita.6G120600, Seita.6G126200, Seita.6G128000, Seita.6G128400, Seita.6G133000, Seita.6G133500, Seita.6G133900, Seita.6G137400, Seita.6G139900, Seita.6G147800, Seita.6G148000, Seita.6G150300, Seita.6G150400, Seita.6G150500, Seita.6G151800, Seita.6G152700, Seita.6G162100, Seita.6G162400, Seita.6G166300, Seita.6G170400, Seita.6G171100, Seita.6G171800,
Seita.6G172400, Seita.6G174800, Seita.6G175000, Seita.6G178700, Seita.6G188300, Seita.6G197600, Seita.6G207100, Seita.6G208300, Seita.6G210300, Seita.6G213200, Seita.6G215100, Seita.6G218900, Seita.6G219100, Seita.6G224000, Seita.6G229500, Seita.6G232100, Seita.6G236500, Seita.6G239300, Seita.6G244600, Seita.6G245300, Seita.6G245400, Seita.6G246400, Seita.6G248100, Seita.6G248600, Seita.7G002900,
Seita.7G012900, Seita.7G016700, Seita.7G018800, Seita.7G024200, Seita.7G024700, Seita.7G032400, Seita.7G033600, Seita.7G040300, Seita.7G040700, Seita.7G041100, Seita.7G041900, Seita.7G042100, Seita.7G043400, Seita.7G046300, Seita.7G048900, Seita.7G049900, Seita.7G050000, Seita.7G051300, Seita.7G055000, Seita.7G057700, Seita.7G058600, Seita.7G061000, Seita.7G063300, Seita.7G065200, Seita.7G065300,
Seita.7G066500, Seita.7G066800, Seita.7G069100, Seita.7G074000, Seita.7G077500, Seita.7G080000, Seita.7G080700, Seita.7G084500, Seita.7G087500, Seita.7G088400, Seita.7G092100, Seita.7G092500, Seita.7G096900, Seita.7G097200, Seita.7G097600, Seita.7G106300, Seita.7G106400, Seita.7G113000, Seita.7G116500, Seita.7G118200, Seita.7G120100, Seita.7G125000, Seita.7G128000, Seita.7G131000, Seita.7G131200,
Seita.7G138600, Seita.7G145000, Seita.7G145300, Seita.7G150200, Seita.7G151900, Seita.7G152700, Seita.7G154000, Seita.7G154700, Seita.7G159700, Seita.7G162300, Seita.7G168000, Seita.7G169700, Seita.7G178000, Seita.7G179500, Seita.7G185400, Seita.7G185600, Seita.7G186000, Seita.7G193900, Seita.7G196700, Seita.7G203100, Seita.7G203400, Seita.7G206100, Seita.7G210300, Seita.7G216700, Seita.7G218400,
Seita.7G219200, Seita.7G219300, Seita.7G224100, Seita.7G234900, Seita.7G235600, Seita.7G239100, Seita.7G240500, Seita.7G241200, Seita.7G244500, Seita.7G245000, Seita.7G248800, Seita.7G250200, Seita.7G251300, Seita.7G266500, Seita.7G267200, Seita.7G271800, Seita.7G274900, Seita.7G282200, Seita.7G285100, Seita.7G285300, Seita.7G287500, Seita.7G289300, Seita.7G290600, Seita.7G292200, Seita.7G296200,
Seita.7G300700, Seita.7G301800, Seita.7G305000, Seita.7G305200, Seita.7G305700, Seita.7G311900, Seita.7G318500, Seita.7G324400, Seita.7G324900, Seita.7G325300, Seita.7G326200, Seita.8G003700, Seita.8G004900, Seita.8G010800, Seita.8G013100, Seita.8G016300, Seita.8G018300, Seita.8G018600, Seita.8G018800, Seita.8G023500, Seita.8G024000, Seita.8G024100, Seita.8G025600, Seita.8G033400, Seita.8G038300,
Seita.8G045000, Seita.8G045500, Seita.8G046700, Seita.8G047600, Seita.8G058800, Seita.8G072400, Seita.8G080100, Seita.8G081500, Seita.8G082800, Seita.8G083700, Seita.8G090900, Seita.8G092200, Seita.8G094300, Seita.8G096600, Seita.8G107900, Seita.8G108400, Seita.8G111800, Seita.8G115300, Seita.8G117700, Seita.8G122600, Seita.8G124700, Seita.8G131400, Seita.8G140600, Seita.8G142700, Seita.8G152500,
Seita.8G156200, Seita.8G156500, Seita.8G158500, Seita.8G161400, Seita.8G163300, Seita.8G168200, Seita.8G168500, Seita.8G169000, Seita.8G171600, Seita.8G173300, Seita.8G174200, Seita.8G180200, Seita.8G184200, Seita.8G185500, Seita.8G187400, Seita.8G189700, Seita.8G192700, Seita.8G193100, Seita.8G193300, Seita.8G196700, Seita.8G199800, Seita.8G202500, Seita.8G205300, Seita.8G209400, Seita.8G211100,
Seita.8G211400, Seita.8G215900, Seita.8G222000, Seita.8G224600, Seita.8G229000, Seita.8G230900, Seita.8G231300, Seita.8G231500, Seita.8G231700, Seita.8G235100, Seita.8G236300, Seita.8G238100, Seita.8G239200, Seita.8G240100, Seita.8G246100, Seita.8G250500, Seita.8G250700, Seita.9G001000, Seita.9G010300, Seita.9G012200, Seita.9G012400, Seita.9G016700, Seita.9G018900, Seita.9G019000, Seita.9G019200,
Seita.9G020500, Seita.9G023800, Seita.9G025300, Seita.9G031400, Seita.9G034900, Seita.9G037600, Seita.9G051600, Seita.9G070400, Seita.9G071600, Seita.9G078500, Seita.9G088600, Seita.9G091900, Seita.9G096400, Seita.9G097700, Seita.9G111800, Seita.9G113300, Seita.9G118400, Seita.9G118900, Seita.9G120700, Seita.9G131100, Seita.9G131900, Seita.9G133200, Seita.9G134900, Seita.9G142500, Seita.9G145200,
Seita.9G149400, Seita.9G153800, Seita.9G154500, Seita.9G158800, Seita.9G159000, Seita.9G160400, Seita.9G161100, Seita.9G163100, Seita.9G164700, Seita.9G165500, Seita.9G169400, Seita.9G172300, Seita.9G173200, Seita.9G174600, Seita.9G174700, Seita.9G177100, Seita.9G182800, Seita.9G183300, Seita.9G185800, Seita.9G185900, Seita.9G188800, Seita.9G196600, Seita.9G200600, Seita.9G210500, Seita.9G213100,
Seita.9G213600, Seita.9G214500, Seita.9G215800, Seita.9G221000, Seita.9G223200, Seita.9G223600, Seita.9G223700, Seita.9G225000, Seita.9G228100, Seita.9G231000, Seita.9G234100, Seita.9G235300, Seita.9G236400, Seita.9G237100, Seita.9G237200, Seita.9G240500, Seita.9G246200, Seita.9G247500, Seita.9G258600, Seita.9G261300, Seita.9G261800, Seita.9G266800, Seita.9G270000, Seita.9G270800, Seita.9G278000,
Seita.9G280500, Seita.9G281800, Seita.9G284500, Seita.9G288900, Seita.9G289300, Seita.9G300200, Seita.9G304400, Seita.9G306100, Seita.9G307900, Seita.9G310800, Seita.9G311900, Seita.9G313100, Seita.9G323100, Seita.9G323300, Seita.9G325600, Seita.9G327300, Seita.9G330300, Seita.9G331100, Seita.9G332900, Seita.9G334000, Seita.9G334700, Seita.9G338700, Seita.9G340900, Seita.9G344600, Seita.9G344900,
Seita.9G349700, Seita.9G352500, Seita.9G353900, Seita.9G364700, Seita.9G365200, Seita.9G366900, Seita.9G369000, Seita.9G372100, Seita.9G379400, Seita.9G380300, Seita.9G386800, Seita.9G391200, Seita.9G395000, Seita.9G396200, Seita.9G398700, Seita.9G400300, Seita.9G404700, Seita.9G406200, Seita.9G407900, Seita.9G413700, Seita.9G417500, Seita.9G422800, Seita.9G429000, Seita.9G433600, Seita.9G433700,
Seita.9G434100, Seita.9G437700, Seita.9G438900, Seita.9G446100, Seita.9G452800, Seita.9G457400, Seita.9G466800, Seita.9G468200, Seita.9G468600, Seita.9G472400, Seita.9G474200, Seita.9G475400, Seita.9G477000, Seita.9G477100, Seita.9G478800, Seita.9G484600, Seita.9G485700, Seita.9G486200, Seita.9G487700, Seita.9G508700, Seita.9G511100, Seita.9G511400, Seita.9G512300, Seita.9G517400, Seita.9G519600,
Seita.9G523200, Seita.9G528400, Seita.9G529200, Seita.9G531300, Seita.9G537400, Seita.9G546700, Seita.9G549100, Seita.9G556700, Seita.9G560100, Seita.9G560800, Seita.9G561000, Seita.9G564800, Seita.9G567400, Seita.9G569500, Seita.9G571300, Seita.9G571400, Seita.9G571700, Seita.9G572800, Seita.9G573500, Seita.J002000, Seita.J004100, Seita.J023900, Seita.J024000, Seita.J024600, Seita.J024900
